PpGpp biosynthesis in Agarivorans albus MKT 106

Class: Purine metabolism. Proteins placed by automatic annotation (unreviewed entries).

Sub-pathway: ppGpp from GDP
Step 1 of 1: guanosine-3',5'-bis(diphosphate) 3'-diphosphatase (EC 3.1.7.2). Genes: AALB_0526 (R9PQS2)
  guanosine 3',5'-bis(diphosphate) + H2O = GDP + diphosphate + H(+) [RHEA:14253]

Sub-pathway: ppGpp from GTP
Step 2 of 2: guanosine-5'-triphosphate,3'-diphosphate diphosphatase (EC 3.6.1.40). Genes: gppA (AALB_0397, R9PG58)
  guanosine 3'-diphosphate 5'-triphosphate + H2O = guanosine 3',5'-bis(diphosphate) + phosphate + H(+) [RHEA:13073]
